DTTP biosynthesis in Bifidobacterium tsurumiense

Class: Pyrimidine metabolism. Proteins placed by automatic annotation (unreviewed entries).

Member: thymidylate synthase (EC 2.1.1.45). Genes: thyA (BITS_0004, A0A087EC45)
  dUMP + (6R)-5,10-methylene-5,6,7,8-tetrahydrofolate = 7,8-dihydrofolate + dTMP [RHEA:12104]
